Organism: Pontibrevibacter nitratireducens ALG8, genome GCF_011290545.1 (Alphaproteobacteria); 1 of 7 orthologous groups of one pathway present.

- DotG, Type IVB secretion/DNA transfer system protein DotG/IcmE, contains pentapeptide repeats (COG1357): G8E03_RS02515 (WP_205793195.1, 194 aa), G8E03_RS17565 (WP_283811447.1, 135 aa)
Not found in this genome: DotC (COG6034), DotD (COG6035), DotE (COG6036), DotF (COG6037), DotH (COG6038), DotN (COG6039)

Pathway or system: Type IVB secretion/DNA transfer system.
